Glycerophospholipid metabolism in Desulfosporosinus meridiei DSM 13257

Class: Membrane lipid metabolism. Proteins placed by automatic annotation (unreviewed entries).

Member: glycerol-3-phosphate dehydrogenase [NAD(P)(+)] (EC 1.1.1.94); glycerol-3-phosphate dehydrogenase (NAD(+)) (EC 1.1.1.8). Genes: gpsA (Desmer_1126, J7IVJ4)
  sn-glycerol 3-phosphate + NAD(+) = dihydroxyacetone phosphate + NADH + H(+) [RHEA:11092]
  sn-glycerol 3-phosphate + NADP(+) = dihydroxyacetone phosphate + NADPH + H(+) [RHEA:11096]
